# Protein modification > phosphorylation > protein kinase (NEK)

Organism: Dioscorea dumetorum
Source: MapMan bin assignment (PLAZA 5.0)

Genes assigned to this bin (6):
DDU066G0030, DDU242G0018, DDU501G0013, DDU509G0262, DDU693G0832, DDU879G0509

Identifier: 18.4.14
Parent bin: Protein modification > phosphorylation
